# Degradation of flavonoids - Sutcliffiella cohnii
KEGG pathway bcoh00946
Organism: Sutcliffiella cohnii (Prokaryotes > Bacteria > Bacilli > Sutcliffiella)
Genes are placed on KEGG's reference pathway by orthology. The organism may not use every step.
Only part of this genome's gene assignments is listed here.
Class: Metabolism > Biosynthesis of other secondary metabolites

Reactions:
Daidzin => Daidzein. Daidzin + H2O <=> Daidzein + beta-D-Glucose (R13051, EC 3.2.1.21). Catalysed by beta-glucosidase: BC6307_00465.
Genistin => Genistein. Genistin + H2O <=> Genistein + beta-D-Glucose (R13052, EC 3.2.1.21). Catalysed by beta-glucosidase: BC6307_00465.
Isoquercitrin => Quercetin. Isoquercitrin + H2O <=> Quercetin + beta-D-Glucose (R13065, EC 3.2.1.21). Catalysed by beta-glucosidase: BC6307_00465.
Naringenin 7-O-beta-D-glucoside => Naringenin. Naringenin 7-O-beta-D-glucoside + H2O <=> Naringenin + beta-D-Glucose (R13081, EC 3.2.1.21). Catalysed by beta-glucosidase: BC6307_00465.
